Organism: Cruoricaptor ignavus. Proteins placed by automatic annotation (unreviewed entries).

Sub-pathway: GMP from XMP (L-Gln route)
Step 1 of 1: GMP synthase (glutamine-hydrolyzing) (EC 6.3.5.2). Genes: guaA (SAMN05443429_102317, A0A1M6CEF3)
  XMP + L-glutamine + ATP + H2O = GMP + L-glutamate + AMP + diphosphate + 2 H(+) [RHEA:11680]

Pathway: GMP biosynthesis (purine metabolism) in Cruoricaptor ignavus.
